Murein Recycling in Leptospira santarosai serovar Shermani str LT 821
Subsystem of EMBL GEMs Leptospira santarosai serovar Shermani str LT 821, a genome-scale metabolic model of Leptospira santarosai serovar Shermani str LT 821. It holds 15 reactions and 11 genes.
The model file names no subsystems; reactions are grouped by the subsystem or pathway that their identifiers have in BiGG, VMH, KEGG or MetaCyc, so a group may be only a fragment of its pathway.

1. Murein D,D-endopeptidase (murein4px4px4p) (periplasm) (MDDEP4pp)
   H2O + Three disacharide linked murein units (tetrapeptide crosslinked tetrapeptide (A2pm->D-ala) & tetrapeptide corsslinked tetrapeptide (A2pm->D-ala)) (middle of chain) -> Three disacharide linked murein units (tetrapeptide crosslinked tetrapeptide (A2pm->D-ala), one uncrosslinked tetrapaptide) (middle of chain)  (periplasm)

2. Murein lytic transglycosylase (murein4px4p4p) (periplasm) (MLTGY4pp)
   Three disacharide linked murein units (tetrapeptide crosslinked tetrapeptide (A2pm->D-ala), one uncrosslinked tetrapaptide) (middle of chain) -> N-Acetyl-D-glucosamine(anhydrous)N-Acetylmuramyl-tetrapeptide + Two disacharide linked murein units, tetrapeptide corsslinked tetrapeptide (A2pm->D-ala) (middle of chain)  (periplasm)
   Genes: WP_004458639.1 or WP_004459983.1 or WP_004461510.1

3. N-Acetyl-D-glucosamine(anhydrous)N-Acetylmuramyl-tetrapeptide amidase (periplasm) (AGM4PApp)
   N-Acetyl-D-glucosamine(anhydrous)N-Acetylmuramyl-tetrapeptide + H2O -> L-alanine-D-glutamate-meso-2,6-diaminoheptanedioate-D-alanine + N-Acetyl-D-glucosamine(anhydrous)N-Acetylmuramic acid  (periplasm)
   Genes: WP_004469336.1

4. Tetrapeptide (LalaDgluMdapDala) transport via ABC system (periplasm) (4PEPTabcpp)
   ATP [cytosol] + H2O [cytosol] + L-alanine-D-glutamate-meso-2,6-diaminoheptanedioate-D-alanine [periplasm] -> L-alanine-D-glutamate-meso-2,6-diaminoheptanedioate-D-alanine [cytosol] + ADP [cytosol] + H+ [cytosol] + Phosphate [cytosol]

5. UDP-N-acetylmuramate:L-alanyl-gamma-D-glutamyl-meso-diaminopimelate-D-alanine ligase (UM4PL)
   L-alanine-D-glutamate-meso-2,6-diaminoheptanedioate-D-alanine + ATP + UDP-N-acetylmuramate -> ADP + H+ + Phosphate + UDP-N-acetylmuramoyl-L-alanyl-D-gamma-glutamyl-meso-2,6-diaminopimelate-D-alanine  (cytosol)
   Genes: WP_004459283.1

6. UDP-N-acetylmuramoyl-L-alanyl-D-gamma-glutamyl-meso-2,6-diaminopimelate-D-alanine L,D-carboxypeptidase (UM4PCP)
   H2O + UDP-N-acetylmuramoyl-L-alanyl-D-gamma-glutamyl-meso-2,6-diaminopimelate-D-alanine -> D-Alanine + UDP-N-acetylmuramoyl-L-alanyl-D-gamma-glutamyl-meso-2,6-diaminopimelate  (cytosol)

7. Murein D,D-endopeptidase (murein4px4p) (periplasm) (MDDEP1pp)
   H2O + Two disacharide linked murein units, tetrapeptide corsslinked tetrapeptide (A2pm->D-ala) (middle of chain) -> Two linked disacharide tetrapeptide murein units (uncrosslinked, middle of chain)  (periplasm)

8. Murein lytic transglycosylase (murein4p4p) (periplasm) (MLTGY1pp)
   Two linked disacharide tetrapeptide murein units (uncrosslinked, middle of chain) -> 2 N-Acetyl-D-glucosamine(anhydrous)N-Acetylmuramyl-tetrapeptide  (periplasm)
   Genes: WP_004458639.1 or WP_004459983.1 or WP_004461510.1

9. Murein L,D-endopeptidase (murein3px3p) (periplasm) (MLDEP1pp)
   H2O + Two disacharide linked murein units, tripeptide crosslinked tripeptide (A2pm->A2pm) (middle of chain) -> Two linked disacharide tripeptide murein units (uncrosslinked, middle of chain)  (periplasm)
   Genes: WP_004458425.1 or WP_004458628.1 or WP_004458630.1 or WP_004459842.1 or WP_004460081.1 or WP_004465452.1

10. Murein lytic transglycosylase (murein3p3p) (periplasm) (MLTGY3pp)
   Two linked disacharide tripeptide murein units (uncrosslinked, middle of chain) -> 2 N-Acetyl-D-glucosamine(anhydrous)N-Acetylmuramyl-tripeptide  (periplasm)
   Genes: WP_004458639.1 or WP_004459983.1 or WP_004461510.1

11. N-Acetyl-D-glucosamine(anhydrous)N-Acetylmuramyl-tripeptide amidase (periplasm) (AGM3PApp)
   N-Acetyl-D-glucosamine(anhydrous)N-Acetylmuramyl-tripeptide + H2O -> L-alanine-D-glutamate-meso-2,6-diaminoheptanedioate + N-Acetyl-D-glucosamine(anhydrous)N-Acetylmuramic acid  (periplasm)
   Genes: WP_004469336.1

12. Tripeptide (LalaDgluMdap) transport via ABC system (periplasm) (3PEPTabcpp)
   ATP [cytosol] + H2O [cytosol] + L-alanine-D-glutamate-meso-2,6-diaminoheptanedioate [periplasm] -> L-alanine-D-glutamate-meso-2,6-diaminoheptanedioate [cytosol] + ADP [cytosol] + H+ [cytosol] + Phosphate [cytosol]

13. UDP-N-acetylmuramate:L-alanyl-gamma-D-glutamyl-meso-diaminopimelate ligase (UM3PL)
   L-alanine-D-glutamate-meso-2,6-diaminoheptanedioate + ATP + UDP-N-acetylmuramate -> ADP + H+ + Phosphate + UDP-N-acetylmuramoyl-L-alanyl-D-gamma-glutamyl-meso-2,6-diaminopimelate  (cytosol)
   Genes: WP_004459283.1

14. Murein L,D-endopeptidase (murein5px3p) (periplasm) (MLDEP2pp)
   H2O + Two disacharide linked murein units, pentapeptide corsslinked tripeptide (A2pm->A2pm) (middle of chain) -> Two linked disacharide pentapeptide and tripeptide murein units (uncrosslinked, middle of chain)  (periplasm)
   Genes: WP_004458425.1 or WP_004458628.1 or WP_004458630.1 or WP_004459842.1 or WP_004460081.1 or WP_004465452.1

15. Murein lytic transglycosylase (murein4p3p) (periplasm) (MLTGY2pp)
   Two linked disacharide tetrapeptide and tripeptide murein units (uncrosslinked, middle of chain) -> N-Acetyl-D-glucosamine(anhydrous)N-Acetylmuramyl-tripeptide + N-Acetyl-D-glucosamine(anhydrous)N-Acetylmuramyl-tetrapeptide  (periplasm)
   Genes: WP_004458639.1 or WP_004459983.1 or WP_004461510.1